# Chromatin organisation > histone chaperone activities > HIRA histone chaperone complex > component HIRA

Organism: Lupinus albus
Source: MapMan bin assignment (PLAZA 5.0)

Genes assigned to this bin (3):
- Lalb_Chr01g0004811
- Lalb_Chr03g0028001
- Lalb_Chr19g0136621

Identifier: 12.2.3.1
Parent bin: Chromatin organisation > histone chaperone activities > HIRA histone chaperone complex
